Glycine and Serine Metabolism in Moraxella lincolnii CCUG 9405
Subsystem of EMBL GEMs Moraxella lincolnii CCUG 9405, a genome-scale metabolic model of Moraxella lincolnii CCUG 9405. It holds 9 reactions and 9 genes.
The model file names no subsystems; reactions are grouped by the subsystem or pathway that their identifiers have in BiGG, VMH, KEGG or MetaCyc, so a group may be only a fragment of its pathway.

- L-Alanine + Glyoxylate ⇌ Glycine + Pyruvate in the cytosol. Alanine glyoxylate aminotransferase  irreversible (EC 2.6.1.44), encoded by WP_078307386.1.
- L-Serine + 5,6,7,8-Tetrahydrofolate ⇌ Glycine + H2O + 5,10-Methylenetetrahydrofolate in the cytosol. Glycine hydroxymethyltransferase, reversible (EC 2.1.2.1), encoded by WP_078307203.1.
- Acetyl-CoA + Glycine ⇌ L-2-Amino-3-oxobutanoate + CoA in the cytosol. Glycine C-acetyltransferase (EC 2.3.1.37), no gene assigned.
- NADP+ + D-Serine ⇌ 2-Aminomalonate semialdehyde + H+ + NADPH in the cytosol. D-serine dehydrogenase, encoded by WP_078307900.1.
- NADP+ + L-Serine ⇌ 2-Aminomalonate semialdehyde + H+ + NADPH in the cytosol. L-serine dehydrogenase (EC 1.1.1.276), encoded by WP_078307900.1.
- 3-Phospho-D-glycerate + NAD+ → 3-Phosphohydroxypyruvate + H+ + NADH in the cytosol. Phosphoglycerate dehydrogenase (EC 1.1.1.95), encoded by WP_078308256.1.
- 3-Phosphohydroxypyruvate + L-Glutamate → 2-Oxoglutarate + O-Phospho-L-serine in the cytosol. Phosphoserine transaminase (EC 2.6.1.52), encoded by WP_078306248.1.
- H2O + O-Phospho-L-serine → Phosphate + L-Serine in the cytosol. Phosphoserine phosphatase (L-serine) (EC 3.1.3.3), encoded by WP_078307966.1 or WP_078308133.1.
- L-Serine → Ammonium + Pyruvate in the cytosol. L-serine deaminase (EC 4.3.1.19), encoded by WP_078306132.1 or WP_078307000.1.

Genes: WP_078307386.1, WP_078307900.1, WP_078307203.1, WP_078308256.1, WP_078306248.1, WP_078307966.1, WP_078308133.1, WP_078306132.1, WP_078307000.1